MapMan bin: Protein biosynthesis > mRNA quality control > NMD Nonsense-Mediated Decay > SMG1C protein kinase complex
Species: Petunia axillaris
Database: MapMan bin assignment (PLAZA 5.0)
Identifier: 17.3.2.2
Parent bin: Protein biosynthesis > mRNA quality control > NMD Nonsense-Mediated Decay
Child terms with annotated genes: Protein biosynthesis > mRNA quality control > NMD Nonsense-Mediated Decay > SMG1C protein kinase complex > kinase component SMG1 (1); Protein biosynthesis > mRNA quality control > NMD Nonsense-Mediated Decay > SMG1C protein kinase complex > component SMG8 (1); Protein biosynthesis > mRNA quality control > NMD Nonsense-Mediated Decay > SMG1C protein kinase complex > component SMG9 (1)

Protein biosynthesis > mRNA quality control > NMD Nonsense-Mediated Decay > SMG1C protein kinase complex > kinase component SMG1 (1):
Peaxi162Scf00016g01337

Protein biosynthesis > mRNA quality control > NMD Nonsense-Mediated Decay > SMG1C protein kinase complex > component SMG8 (1):
Peaxi162Scf00114g00812

Protein biosynthesis > mRNA quality control > NMD Nonsense-Mediated Decay > SMG1C protein kinase complex > component SMG9 (1):
Peaxi162Scf00133g00721
